# Fatty acid degradation - Paracoccus jeotgali
KEGG pathway paru00071
Organism: Paracoccus jeotgali (Prokaryotes > Bacteria > Alphaproteobacteria > Paracoccus)
The steps and any description are KEGG's general ones. This genome's genes are matched to them by orthology.
Class: Metabolism > Lipid metabolism

beta-Oxidation (module M00087, complete in this genome)
1. Palmitoyl-CoA => trans-Hexadec-2-enoyl-CoA. Palmitoyl-CoA + FAD <=> trans-Hexadec-2-enoyl-CoA + FADH2 (R01279, EC 1.3.8.7). Catalysed by acyl-CoA dehydrogenase: CYR75_14005, CYR75_12700.
2. trans-Hexadec-2-enoyl-CoA <=> (S)-3-Hydroxyhexadecanoyl-CoA. (S)-3-Hydroxyhexadecanoyl-CoA <=> trans-Hexadec-2-enoyl-CoA + H2O (R04738, EC 4.2.1.17). Catalysed by 3-hydroxyacyl-CoA dehydrogenase / enoyl-CoA hydratase / 3-hydroxybutyryl-CoA epimerase: CYR75_03300.
3. (S)-3-Hydroxyhexadecanoyl-CoA <=> 3-Oxopalmitoyl-CoA. (S)-3-Hydroxyhexadecanoyl-CoA + NAD+ <=> 3-Oxopalmitoyl-CoA + NADH + H+ (R04737, EC 1.1.1.35). Catalysed by 3-hydroxyacyl-CoA dehydrogenase / enoyl-CoA hydratase / 3-hydroxybutyryl-CoA epimerase: CYR75_03300; 3-hydroxyacyl-CoA dehydrogenase: CYR75_10955, CYR75_15655, CYR75_13510.
4. 3-Oxopalmitoyl-CoA <=> Tetradecanoyl-CoA + Acetyl-CoA. Reaction R03991. No gene is listed for this step.
5. Tetradecanoyl-CoA => trans-Tetradec-2-enoyl-CoA. Tetradecanoyl-CoA + FAD <=> trans-Tetradec-2-enoyl-CoA + FADH2 (R03990, EC 1.3.8.7). Catalysed by acyl-CoA dehydrogenase: CYR75_14005, CYR75_12700.
6. trans-Tetradec-2-enoyl-CoA <=> (S)-3-Hydroxytetradecanoyl-CoA. (S)-3-Hydroxytetradecanoyl-CoA <=> trans-Tetradec-2-enoyl-CoA + H2O (R04740, EC 4.2.1.17). Catalysed by 3-hydroxyacyl-CoA dehydrogenase / enoyl-CoA hydratase / 3-hydroxybutyryl-CoA epimerase: CYR75_03300.
7. (S)-3-Hydroxytetradecanoyl-CoA <=> 3-Oxotetradecanoyl-CoA. (S)-3-Hydroxytetradecanoyl-CoA + NAD+ <=> 3-Oxotetradecanoyl-CoA + NADH (R04739, EC 1.1.1.35). Catalysed by 3-hydroxyacyl-CoA dehydrogenase / enoyl-CoA hydratase / 3-hydroxybutyryl-CoA epimerase: CYR75_03300; 3-hydroxyacyl-CoA dehydrogenase: CYR75_10955, CYR75_15655, CYR75_13510.
8. 3-Oxotetradecanoyl-CoA <=> Lauroyl-CoA + Acetyl-CoA. Reaction R03858. No gene is listed for this step.
9. Lauroyl-CoA => 2-trans-Dodecenoyl-CoA. Lauroyl-CoA + FAD <=> 2-trans-Dodecenoyl-CoA + FADH2 (R03857, EC 1.3.8.7). Catalysed by acyl-CoA dehydrogenase: CYR75_14005, CYR75_12700.
10. 2-trans-Dodecenoyl-CoA <=> (S)-3-Hydroxydodecanoyl-CoA. (S)-3-Hydroxydodecanoyl-CoA <=> 2-trans-Dodecenoyl-CoA + H2O (R04170, EC 4.2.1.17). Catalysed by 3-hydroxyacyl-CoA dehydrogenase / enoyl-CoA hydratase / 3-hydroxybutyryl-CoA epimerase: CYR75_03300.
11. (S)-3-Hydroxydodecanoyl-CoA <=> 3-Oxododecanoyl-CoA. (S)-3-Hydroxydodecanoyl-CoA + NAD+ <=> 3-Oxododecanoyl-CoA + NADH + H+ (R04741, EC 1.1.1.35). Catalysed by 3-hydroxyacyl-CoA dehydrogenase / enoyl-CoA hydratase / 3-hydroxybutyryl-CoA epimerase: CYR75_03300; 3-hydroxyacyl-CoA dehydrogenase: CYR75_10955, CYR75_15655, CYR75_13510.
12. 3-Oxododecanoyl-CoA <=> Decanoyl-CoA + Acetyl-CoA. Reaction R04742. No gene is listed for this step.
13. Decanoyl-CoA => trans-Dec-2-enoyl-CoA. Decanoyl-CoA + FAD <=> trans-Dec-2-enoyl-CoA + FADH2 (R04754, EC 1.3.8.7). Catalysed by acyl-CoA dehydrogenase: CYR75_14005, CYR75_12700.
14. trans-Dec-2-enoyl-CoA <=> (S)-Hydroxydecanoyl-CoA. (S)-Hydroxydecanoyl-CoA <=> trans-Dec-2-enoyl-CoA + H2O (R04744, EC 4.2.1.17). Catalysed by 3-hydroxyacyl-CoA dehydrogenase / enoyl-CoA hydratase / 3-hydroxybutyryl-CoA epimerase: CYR75_03300.
15. (S)-Hydroxydecanoyl-CoA <=> 3-Oxodecanoyl-CoA. (S)-Hydroxydecanoyl-CoA + NAD+ <=> 3-Oxodecanoyl-CoA + NADH + H+ (R04743, EC 1.1.1.35). Catalysed by 3-hydroxyacyl-CoA dehydrogenase: CYR75_10955, CYR75_15655, CYR75_13510.
16. 3-Oxodecanoyl-CoA <=> Octanoyl-CoA + Acetyl-CoA. Reaction R03778. No gene is listed for this step.
17. Octanoyl-CoA => trans-Oct-2-enoyl-CoA. Octanoyl-CoA + FAD <=> trans-Oct-2-enoyl-CoA + FADH2 (R03777, EC 1.3.8.7). Catalysed by acyl-CoA dehydrogenase: CYR75_14005, CYR75_12700.
18. trans-Oct-2-enoyl-CoA <=> (S)-3-Hydroxyoctanoyl-CoA. (S)-3-Hydroxyoctanoyl-CoA <=> trans-Oct-2-enoyl-CoA + H2O (R04746, EC 4.2.1.17). Catalysed by 3-hydroxyacyl-CoA dehydrogenase / enoyl-CoA hydratase / 3-hydroxybutyryl-CoA epimerase: CYR75_03300.
19. (S)-3-Hydroxyoctanoyl-CoA <=> 3-Oxooctanoyl-CoA. (S)-3-Hydroxyoctanoyl-CoA + NAD+ <=> 3-Oxooctanoyl-CoA + NADH + H+ (R04745, EC 1.1.1.35). Catalysed by 3-hydroxyacyl-CoA dehydrogenase / enoyl-CoA hydratase / 3-hydroxybutyryl-CoA epimerase: CYR75_03300; 3-hydroxyacyl-CoA dehydrogenase: CYR75_10955, CYR75_15655, CYR75_13510.
20. 3-Oxooctanoyl-CoA <=> Hexanoyl-CoA + Acetyl-CoA. Reaction R04747. No gene is listed for this step.
21. Hexanoyl-CoA => trans-Hex-2-enoyl-CoA. Hexanoyl-CoA + FAD <=> trans-Hex-2-enoyl-CoA + FADH2 (R04751, EC 1.3.8.7). Catalysed by acyl-CoA dehydrogenase: CYR75_14005, CYR75_12700.
22. trans-Hex-2-enoyl-CoA <=> (S)-Hydroxyhexanoyl-CoA. (S)-Hydroxyhexanoyl-CoA <=> trans-Hex-2-enoyl-CoA + H2O (R04749, EC 4.2.1.17). Catalysed by 3-hydroxyacyl-CoA dehydrogenase / enoyl-CoA hydratase / 3-hydroxybutyryl-CoA epimerase: CYR75_03300.
23. (S)-Hydroxyhexanoyl-CoA <=> 3-Oxohexanoyl-CoA. (S)-Hydroxyhexanoyl-CoA + NAD+ <=> 3-Oxohexanoyl-CoA + NADH + H+ (R04748, EC 1.1.1.35). Catalysed by 3-hydroxyacyl-CoA dehydrogenase / enoyl-CoA hydratase / 3-hydroxybutyryl-CoA epimerase: CYR75_03300; 3-hydroxyacyl-CoA dehydrogenase: CYR75_10955, CYR75_15655, CYR75_13510.
24. 3-Oxohexanoyl-CoA <=> Butanoyl-CoA + Acetyl-CoA. Acetyl-CoA + Butanoyl-CoA <=> CoA + 3-Oxohexanoyl-CoA (R01177, EC 2.3.1.9). Catalysed by acetyl-CoA C-acetyltransferase: CYR75_01560, CYR75_11385, CYR75_15660, CYR75_02865, CYR75_11720, CYR75_03305, CYR75_13505.
25. Butanoyl-CoA => Crotonoyl-CoA. Butanoyl-CoA + FAD <=> FADH2 + Crotonoyl-CoA (R01175, EC 1.3.8.7). Catalysed by acyl-CoA dehydrogenase: CYR75_14005, CYR75_12700.
26. Crotonoyl-CoA <=> (S)-3-Hydroxybutanoyl-CoA. (S)-3-Hydroxybutanoyl-CoA <=> Crotonoyl-CoA + H2O (R03026, EC 4.2.1.17). Catalysed by 3-hydroxyacyl-CoA dehydrogenase / enoyl-CoA hydratase / 3-hydroxybutyryl-CoA epimerase: CYR75_03300.
27. (S)-3-Hydroxybutanoyl-CoA <=> Acetoacetyl-CoA. (S)-3-Hydroxybutanoyl-CoA + NAD+ <=> Acetoacetyl-CoA + NADH + H+ (R01975, EC 1.1.1.35). Catalysed by 3-hydroxyacyl-CoA dehydrogenase / enoyl-CoA hydratase / 3-hydroxybutyryl-CoA epimerase: CYR75_03300; 3-hydroxyacyl-CoA dehydrogenase: CYR75_10955, CYR75_15655, CYR75_13510.
28. Acetoacetyl-CoA <=> Acetyl-CoA. 2 Acetyl-CoA <=> CoA + Acetoacetyl-CoA (R00238, EC 2.3.1.9). Catalysed by acetyl-CoA C-acetyltransferase: CYR75_01560, CYR75_11385, CYR75_15660, CYR75_02865, CYR75_11720, CYR75_03305, CYR75_13505.

Further reactions
  Hexadecanoic acid <=> Palmitoyl-CoA. ATP + Hexadecanoic acid + CoA <=> AMP + Palmitoyl-CoA + Diphosphate (R01280, EC 6.2.1.3). Catalysed by long-chain-fatty-acid---CoA ligase: CYR75_01240, CYR75_15035.
  (S)-3-Hydroxybutanoyl-CoA <=> (R)-3-Hydroxybutanoyl-CoA (R03276, EC 5.1.2.3). Catalysed by 3-hydroxyacyl-CoA dehydrogenase / enoyl-CoA hydratase / 3-hydroxybutyryl-CoA epimerase: CYR75_03300.
  Glutaryl-CoA => Crotonoyl-CoA. Glutaryl-CoA + FAD <=> FADH2 + Crotonoyl-CoA + CO2 (R02487, EC 1.3.8.6). Catalysed by glutaryl-CoA dehydrogenase: CYR75_11595, CYR75_13475.
  Primary alcohol <=> Aldehyde. Primary alcohol + NAD+ <=> Aldehyde + NADH + H+ (R00623, EC 1.1.1.1). Catalysed by S-(hydroxymethyl)glutathione dehydrogenase / alcohol dehydrogenase: CYR75_07585.
  Aldehyde <=> Fatty acid. Aldehyde + NAD+ + H2O <=> Fatty acid + NADH + H+ (R00631, EC 1.2.1.3). Catalysed by aldehyde dehydrogenase (NAD+): CYR75_01225, CYR75_01750, CYR75_15670, CYR75_07640, CYR75_15105.
  Fatty acid => omega-Hydroxy fatty acid. Fatty acid + Oxygen + 2 Reduced rubredoxin + 2 H+ <=> omega-Hydroxy fatty acid + 2 Oxidized rubredoxin + H2O (R01347, EC 1.14.15.3). Catalysed by alkane 1-monooxygenase: CYR75_09995, CYR75_07325.
  Oxidized rubredoxin => Reduced rubredoxin. 2 Reduced rubredoxin + NAD+ + H+ <=> 2 Oxidized rubredoxin + NADH (R02000, EC 1.18.1.3). Catalysed by 3-phenylpropionate/trans-cinnamate dioxygenase ferredoxin reductase component: CYR75_09550.
  Reduced rubredoxin + Alkane => Primary alcohol + Oxidized rubredoxin. Alkane + 2 Reduced rubredoxin + Oxygen + 2 H+ <=> 2 Oxidized rubredoxin + Primary alcohol + H2O (R02281, EC 1.14.15.3). Catalysed by alkane 1-monooxygenase: CYR75_09995, CYR75_07325.

Modules complete in this genome
  beta-Oxidation, acyl-CoA synthesis (M00086)
  beta-Oxidation (M00087)
